Vitamins and Cofactor Biosynthesis in Sphingopyxis flava R11H
Subsystem of EMBL GEMs Sphingopyxis flava R11H, a genome-scale metabolic model of Sphingopyxis flava R11H. It holds 6 reactions and 4 genes.
The model file names no subsystems; reactions are grouped by the subsystem or pathway that their identifiers have in BiGG, VMH, KEGG or MetaCyc, so a group may be only a fragment of its pathway.

1. Acyl Carrier Protein Synthase, EC 3.6.1.-
   Coenzyme A + H2O → 2 H+ + Pantetheine 4'-phosphate + Adenosine 3',5'-bisphosphate  (cytosol)
   Genes: WP_079638609.1

2. Oxygen Independent coproporphyrinogen-III oxidase
   2 S-Adenosyl-L-methionine + Coproporphyrinogen III + 2 Nicotinamide adenine dinucleotide phosphate - reduced + 2 Ferredoxin (oxidized form 4:2) → 2 CO2 + 2 5'-Deoxyadenosine + 2 H+ + 2 L-Methionine + 2 Nicotinamide adenine dinucleotide phosphate + Protoporphyrinogen IX + 2 Ferredoxin (reduced form 4:2)  (cytosol)
   Genes: WP_079639576.1

3. Hydroxymethylpyrimidine kinase (CTP)
   4-Amino-5-hydroxymethyl-2-methylpyrimidine + CTP → 4-Amino-2-methyl-5-phosphomethylpyrimidine + CDP + H+  (cytosol)
   Genes: WP_079638940.1

4. Hydroxymethylpyrimidine kinase (UTP)
   4-Amino-5-hydroxymethyl-2-methylpyrimidine + UTP → 4-Amino-2-methyl-5-phosphomethylpyrimidine + H+ + UDP  (cytosol)
   Genes: WP_079638940.1

5. Hydroxymethylpyrimidine kinase (GTP)
   4-Amino-5-hydroxymethyl-2-methylpyrimidine + GTP → 4-Amino-2-methyl-5-phosphomethylpyrimidine + GDP + H+  (cytosol)
   Genes: WP_079638940.1

6. Phosphopantothenate-cysteine ligase, EC 6.3.2.5
   D-4'-Phosphopantothenate + CTP + L-Cysteine → N-((R)-4-Phosphopantothenoyl)-L-cysteine + CDP + H+ + Phosphate  (cytosol)
   Genes: WP_079638780.1